Fatty acid beta-oxidation in Paracoccus aurantiacus

Class: Lipid metabolism. Proteins placed by automatic annotation (unreviewed entries).

Member: 3-hydroxyacyl-CoA dehydrogenase (EC 1.1.1.35). Genes: FQV27_13225 (A0A5C6S0U1), FQV27_12300 (A0A5C6S2V8)
  a (3S)-3-hydroxyacyl-CoA + NAD(+) = a 3-oxoacyl-CoA + NADH + H(+) [RHEA:22432]
